Phosphatidylglycerol biosynthesis in Oenanthe oenanthe

Class: Phospholipid metabolism. Proteins placed by automatic annotation (unreviewed entries).

Sub-pathway: phosphatidylglycerol from CDP-diacylglycerol
Step 1 of 2: CDP-diacylglycerol--glycerol-3-phosphate 1-phosphatidyltransferase (EC 2.7.8.5). Genes: Pgs1 (OENOEN_R04768, A0A7L1EGB0)
  a CDP-1,2-diacyl-sn-glycerol + sn-glycerol 3-phosphate = a 1,2-diacyl-sn-glycero-3-phospho-(1'-sn-glycero-3'-phosphate) + CMP + H(+) [RHEA:12593]
